A KEGG organism pathway
Organism: Novosphingobium decolorationis (Prokaryotes > Bacteria > Alphaproteobacteria > Novosphingobium)
Genes are placed on KEGG's reference pathway by orthology. The organism may not use every step.
Only part of this genome's gene assignments is listed here.

Genes
  HT578_18970: phospho-N-acetylmuramoyl-pentapeptide-transferase [K01000; EC 2.7.8.13]
  HT578_01580: alanine racemase [K01775; EC 5.1.1.1]
  HT578_19000: D-alanine--D-alanine ligase [K01921; EC 6.3.2.4]
  HT578_18965: UDP-N-acetylmuramoyl-tripeptide--D-alanyl-D-alanine ligase [K01929; EC 6.3.2.10]
  murG (HT578_18985): undecaprenyldiphospho-muramoylpentapeptide beta-N-acetylglucosaminyltransferase [K02563; EC 2.4.1.227]

Name of this pathway: Vancomycin resistance - Novosphingobium decolorationis
KEGG pathway ndr01502
Class: Human Diseases > Drug resistance: antimicrobial

Vancomycin (VCM) is a glycopeptide antibiotic agent that inhibits the synthesis of peptidolgycan in the production of bacterial cell walls. It is active in most Gram-positive bacteria and acts by binding to the D-Ala-D-Ala C-terminus of pentapeptide, thus blocking the addition of subunits to the peptidoglycan backbone. The resistance to VCM was first described among enterococci in the late 1980s in Europe. Subsequently, vancomycin-resistant enteococci (VRE) have been observed in many countries. The genes encoding resistance are carried on plasmids that can tranfer themselves from cell to cell and on tranponsons that can jump from plamids to the chromosome. Up to now, at least six resistance operon types are characterized, namely VanA, VanB, VanC, VanD, VanE and VanG. The VanA and VanB operons are detected on plasmids or in the chromosome, whereas the rest are found in the chromosome. In addition, Streptomyces, which is non-pathogenic, non-glycopeptide-producing actinomycete, also shows high-level resistance to VCM. In Streptomyces, novel genes (vanK and vanJ) are characterized with no counterparts found in the resistance clusters of pathogenic bacteria. The expression of vancomycin resistance pathway is induced by the VanS-VanR two component system, and D-Ala-D-Lac or D-Ala-D-Ser dipsipeptides are formed in place of D-Ala-D-Ala dipeptide. Thus, VCM cannot bind to pentadepsipeptide[D-Lac] or pentadepsipeptide[D-Ser]. The D-Ala-D-Lac variation shows high levels of resistance to VCM, especially in VanA type, wheras the D-Ala-D-Ser variation shows low levels of resistance. The modified pepidoglycan can interact with cross-linking enzymes (PBPs), thus cell wall is successfully formed.
